Organism: Mus musculus

Inferred computationally, by protein orthology, from the curated human pathway; names of forms and residue numbers follow that pathway's proteins.

Steps, following the curated links (steps without a link are placed after those that make their inputs):

1. CDK5 phosphorylates DARPP-32 on Thr75
Inputs: DARPP-32 (and/or phosphorylated)
Outputs: phospho-Ppp1r1b {O-phospho-L-threonine at 75}
Location: cytosol
Enzyme or catalyst: Cdk5, cyclin-dependent protein serine/threonine kinase activity (EC 2.7.11.22)
Where:
  DARPP-32 (and/or phosphorylated) = any of Ppp1r1b, phospho-Ppp1r1b {O-phospho-L-serine at 102}
Evidence (PubMed): 10604473
Leads to: step 2, step 3

2. DARPP-32 is dephosphorylated on Thr75 by PP2A
Inputs: H2O + phospho-Ppp1r1b {O-phospho-L-threonine at 75}
Outputs: Pi + DARPP-32 (and/or phosphorylated)
Location: cytosol
Enzyme or catalyst: PP2A-ABdeltaC complex, protein serine/threonine phosphatase activity (active unit: PP2A-catalytic subunit C) (EC 3.1.3.16)
Where:
  PP2A-ABdeltaC complex = complex of Ppp2r5d, PP2A-subunit A, PP2A-catalytic subunit C
  PP2A-subunit A = any of PP2A A subunit (Ppp2r1a), Ppp2r1b
  PP2A-catalytic subunit C = any of PPP2CA, PPP2CB
Evidence (PubMed): 17535922, 12065642

3. DARPP-32 phosphorylated on Thr75 binds to PKA, inhibiting its function
Inputs: phospho-Ppp1r1b {O-phospho-L-threonine at 75} + Prkaca
Outputs: p-T75-DARPP32s:PRKACA
Location: cytosol
Enzyme or catalyst: phospho-Ppp1r1b {O-phospho-L-threonine at 75}, cAMP-dependent protein kinase inhibitor activity
Where:
  p-T75-DARPP32s:PRKACA = complex of phospho-Ppp1r1b {O-phospho-L-threonine at 75}, Prkaca
Evidence (PubMed): 10604473

4. cAMP binds PKA tetramer
Inputs: PKA tetramer + 4 cAMP
Outputs: PKA tetramer:4xcAMP
Location: cytosol
Where:
  PKA tetramer = complex of 2 PKA regulatory subunit, 2 PKA catalytic subunit
  PKA regulatory subunit = any of Prkar1a, Prkar1b, Prkar2a(2-404), Prkar2b
  PKA catalytic subunit = any of Prkaca, Prkacb
  cAMP = 3',5'-cyclic AMP(1-)
  PKA tetramer:4xcAMP = complex of PKA tetramer, 4 cAMP
Evidence (PubMed): 16407073
Follows, from another pathway: Adenylate cyclase produces cAMP
Leads to: step 5

5. cAMP induces dissociation of inactive PKA tetramers
Inputs: PKA tetramer:4xcAMP
Outputs: cAMP:PKA regulatory subunit + 2 PKA catalytic subunit
Location: cytosol
Enzyme or catalyst: PKA tetramer:4xcAMP, cAMP binding (active unit: PKA regulatory subunit)
Where:
  cAMP:PKA regulatory subunit = complex of 2 PKA regulatory subunit, 4 cAMP
Evidence (PubMed): 16407073
Leads on, in another pathway, to: Phosphorylation of Aquaporin-2 by Protein Kinase A (PKA); PKA phosphorylates NOS3 (eNOS) on serine-633

6. PKA phosphorylates DARPP-32 on Thr34
Inputs: ATP + DARPP-32 (and/or phosphorylated)
Outputs: ADP + phospho-Ppp1r1b {O-phospho-L-threonine at 34}
Location: cytosol
Enzyme or catalyst: PKA catalytic subunit, cAMP-dependent protein kinase activity (EC 2.7.11.11)
Evidence (PubMed): 6501302, 6296685
Leads to: step 7

7. DARPP-32 phosphorylated on T34 binds to PP1, inhibiting its function
Inputs: phospho-Ppp1r1b {O-phospho-L-threonine at 34} + Ppp1ca
Outputs: Phosphorylated (T34) DARPP-32:PP1A
Location: cytosol
Enzyme or catalyst: Phosphorylated (T34) DARPP-32:PP1A, protein phosphatase regulator activity (active unit: phospho-Ppp1r1b {O-phospho-L-threonine at 34})
Where:
  Phosphorylated (T34) DARPP-32:PP1A = complex of phospho-Ppp1r1b {O-phospho-L-threonine at 34}, PP1A(Fe and Mn cofactors)
  PP1A(Fe and Mn cofactors) = complex of Fe2+, Mn2+, Ppp1ca
Evidence (PubMed): 6087160

8. PKA phosphorylates PDE4B
Inputs: ATP + PDE4B-3 (Pde4b)
Outputs: ADP + p-S54-PDE4B-3 (Pde4b)
Location: cytosol
Enzyme or catalyst: PKA catalytic subunit, cAMP-dependent protein kinase activity (EC 2.7.11.11)
Inhibitors (-): phospho-Ppp1r1b {O-phospho-L-threonine at 75}
Where:
  p-S54-PDE4B-3 (Pde4b): with O-phospho-L-serine at 54
Evidence (PubMed): 8663227, 9099992
Leads to: step 9

9. cAMP hydrolysis by PDE4B
Inputs: H2O + cAMP
Outputs: AMP
Location: cytosol
Enzyme or catalyst: p-S54-PDE4B-3 (Pde4b), 3',5'-cyclic-AMP phosphodiesterase activity (EC 3.1.4.53)
Evidence (PubMed): 9371714
Follows, from another pathway: Adenylate cyclase produces cAMP; Adenylate cyclase converts ATP into cyclic AMP

10. PDE4A,C,D hydrolyse cAMP
Inputs: H2O + cAMP
Outputs: AMP
Location: cytosol
Enzyme or catalyst: PDE4A,C,D, 3',5'-cyclic-AMP phosphodiesterase activity (EC 3.1.4.53)
Where:
  PDE4A,C,D = any of PDE4A, PDE4C, PDE4D
Evidence (PubMed): 9371714
Follows, from another pathway: Adenylate cyclase produces cAMP; Adenylate cyclase converts ATP into cyclic AMP

Genes (18): Cdk5, Pde4a, Pde4b, Pde4c, Pde4d, Ppp1ca, Ppp1r1b, Ppp2ca, Ppp2cb, Ppp2r1a, Ppp2r1b, Ppp2r5d, Prkaca, Prkacb, Prkar1a, Prkar1b, Prkar2a, Prkar2b

These steps make up the pathway: DARPP-32 events
Reactome R-MMU-180024

Parent pathway: Opioid Signalling

Evidence (PubMed): 14744247, 2908293